Tryptophan metabolism - Devosia oryziradicis
KEGG pathway doy00380
Organism: Devosia oryziradicis (Prokaryotes > Bacteria > Alphaproteobacteria > Devosia)
The steps and any description are KEGG's general ones. This genome's genes are matched to them by orthology.
Class: Metabolism > Amino acid metabolism

[Reactions]
  3-Hydroxyanthranilate => Cinnavalininate. 2 3-Hydroxyanthranilate + 4 Oxygen <=> Cinnavalininate + 2 Superoxide + 2 Hydrogen peroxide + 2 H+ (R02670, EC 1.11.1.21). Catalysed by catalase-peroxidase: katG (JI749_08840).
  Indole-3-acetaldehyde => Indole-3-acetate. Indole-3-acetaldehyde + NAD+ + H2O <=> Indole-3-acetate + NADH + H+ (R02678, EC 1.2.1.3). Catalysed by aldehyde dehydrogenase (NAD+): JI749_00110.
  2-Oxoadipate => Glutaryl-CoA. 2-Oxoadipate + CoA + NAD+ <=> Glutaryl-CoA + CO2 + NADH + H+ (R01933, EC 1.2.1.-). Catalysed by dihydrolipoyl dehydrogenase: JI749_06880, lpdA (JI749_11540); 2-oxoglutarate dehydrogenase E2 component (dihydrolipoamide succinyltransferase): odhB (JI749_06855).
  Crotonoyl-CoA => (S)-3-Hydroxybutanoyl-CoA. (S)-3-Hydroxybutanoyl-CoA <=> Crotonoyl-CoA + H2O (R03026, EC 4.2.1.17). Catalysed by 3-hydroxyacyl-CoA dehydrogenase / enoyl-CoA hydratase / 3-hydroxybutyryl-CoA epimerase: JI749_05435.
  (S)-3-Hydroxybutanoyl-CoA => Acetoacetyl-CoA. (S)-3-Hydroxybutanoyl-CoA + NAD+ <=> Acetoacetyl-CoA + NADH + H+ (R01975, EC 1.1.1.35). Catalysed by 3-hydroxyacyl-CoA dehydrogenase / enoyl-CoA hydratase / 3-hydroxybutyryl-CoA epimerase: JI749_05435.
  Acetoacetyl-CoA => Acetyl-CoA. 2 Acetyl-CoA <=> CoA + Acetoacetyl-CoA (R00238, EC 2.3.1.9). Catalysed by acetyl-CoA C-acetyltransferase: JI749_05440, JI749_05645.
  5-Hydroxyindoleacetaldehyde => 5-Hydroxyindoleacetate. 5-Hydroxyindoleacetaldehyde + NAD+ + H2O <=> 5-Hydroxyindoleacetate + H+ + NADH (R04903, EC 1.2.1.3). Catalysed by aldehyde dehydrogenase (NAD+): JI749_00110.
